A KEGG organism pathway
Organism: Streptococcus didelphis (Prokaryotes > Bacteria > Bacilli > Streptococcus)
The steps and any description are KEGG's general ones. This genome's genes are matched to them by orthology.
Only part of this genome's gene assignments is listed here.

Reactions:
Malonyl-CoA + Acyl-carrier protein => Malonyl-[acyl-carrier protein]. Malonyl-CoA + Acyl-carrier protein <=> CoA + Malonyl-[acyl-carrier protein] (R01626, EC 2.3.1.39). Catalysed by [acyl-carrier-protein] S-malonyltransferase: fabD (N1495_08395).
Apo-[acyl-carrier protein] => Acyl-carrier protein. CoA + Apo-[acyl-carrier protein] <=> Adenosine 3',5'-bisphosphate + Acyl-carrier protein (R01625, EC 2.7.8.7). Catalysed by holo-[acyl-carrier protein] synthase: acpS (N1495_08560).

The pathway described above: Mycolic acid biosynthesis - Streptococcus didelphis
KEGG pathway sdid00074
Class: Metabolism > Lipid metabolism
